# Cytoskeleton organisation > microfilament network > actin polymerisation > SCAR/WAVE ARP2/3-activating complex > component ABIL

Organism: Chenopodium quinoa
Source: MapMan bin assignment (MapMan store resource 546)

Genes assigned to this bin (9):
aur62019414-ra, aur62010963-ra, aur62021473-ra, aur62006080-ra, aur62007430-ra, aur62002745-ra, aur62004425-ra, aur62002743-ra, aur62022631-ra

Identifier: 20.2.2.2.5
Parent bin: Cytoskeleton organisation > microfilament network > actin polymerisation > SCAR/WAVE ARP2/3-activating complex
